Organism: Physcomitrella patens

Inferred computationally, by protein orthology, from the curated rice pathway; names of forms and residue numbers follow that pathway's proteins.

Steps (the source gives no order):

Step 1: D-ononitol+galactinol->D-galactosylononitol+myo-inositol
Inputs: D-ononitol + galactinol
Outputs: D-galactosylononitol + myo-inositol
Location: cytosol
Where:
  galactinol = alpha-D-galactosyl-(1->3)-1D-myo-inositol

Step 2: D-pinitol+galactinol->galactopinitol A+myo-inositol
Inputs: D-pinitol + galactinol
Outputs: galactopinitol A + myo-inositol
Location: cytosol
Catalysed by: galactosyltransferase family, hexosyltransferase activity (EC 2.4.1)
Where:
  galactosyltransferase family = any of Homologues of galactosyltransferase family protein (LOC_OS06G07905.1), Homologues of galactosyltransferase (LOC_OS02G35870.1), Homologues of galactosyltransferase family protein (LOC_OS12G41956.1)
  Homologues of galactosyltransferase family protein (LOC_OS06G07905.1) = any of LOC112276872, LOC112273669
  Homologues of galactosyltransferase (LOC_OS02G35870.1) = any of LOC112283759, LOC112291751, Pp3c17_13270, LOC112282351
  Homologues of galactosyltransferase family protein (LOC_OS12G41956.1) = any of LOC112275396, LOC112286939

Participating genes (8): LOC112273669, LOC112275396, LOC112276872, LOC112282351, LOC112283759, LOC112286939, LOC112291751, Pp3c17_13270

Name of the pathway: Galactosylcyclitol biosynthesis
Plant Reactome R-PPA-1119341; GO: carbohydrate derivative biosynthetic process (GO:1901137)

Parent pathway: Secondary metabolism